Cntn5
Organism: Rattus norvegicus
Protein name: Contactin-5

Ligands in cell-cell communication lists:
Aplp1: listed by ConnectomeDB2025; inferred from the human pair; PMID 34958801
Aplp2 (Amyloid beta precursor like protein 2): listed by ConnectomeDB2025; inferred from the human pair; PMID 34958801
App (Amyloid-beta precursor protein): listed by ConnectomeDB2025; inferred from the human pair; PMID 34958801
Ptprg: listed by ConnectomeDB2025; inferred from the human pair; PMID 20133774